Organism: Calamus simplicifolius
Source: MapMan bin assignment (PLAZA 5.0)

Genes assigned to this bin (12):
CALSI_Maker00025067, CALSI_Maker00010506, CALSI_Maker00050509, CALSI_Maker00033336, CALSI_Maker00003536, CALSI_Maker00014895, CALSI_Maker00023129, CALSI_Maker00041253, CALSI_Maker00048734, CALSI_Maker00003538, CALSI_Maker00030354, CALSI_Maker00009656

MapMan bin: Solute transport > channels > anion channel (SLAC)
Identifier: 24.3.10
Parent bin: Solute transport > channels
